# Pinene, camphor and geraniol degradation - Kibdelosporangium phytohabitans
KEGG pathway kphy00907
Organism: Kibdelosporangium phytohabitans (Prokaryotes > Bacteria > Actinomycetota > Kibdelosporangium)
Projected from a reference pathway through KEGG orthologs, so not all of it need apply to this organism.
Class: Metabolism > Metabolism of terpenoids and polyketides

Reactions
  3-Hydroxy-3-(4-methylpent-3-en-1-yl)glutaryl-CoA => 7-Methyl-3-oxo-6-octenoyl-CoA. 3-Hydroxy-3-(4-methylpent-3-en-1-yl)glutaryl-CoA <=> 7-Methyl-3-oxo-6-octenoyl-CoA + Acetate (R08090, EC 4.1.3.4). Catalysed by hydroxymethylglutaryl-CoA lyase: AOZ06_30290, AOZ06_48350.
  7-Methyl-3-oxo-6-octenoyl-CoA => 5-Methylhex-4-enoyl-CoA. 7-Methyl-3-oxo-6-octenoyl-CoA + CoA <=> 5-Methylhex-4-enoyl-CoA + Acetyl-CoA (R08091, EC 2.3.1.16). Catalysed by acetyl-CoA acyltransferase: AOZ06_08790, AOZ06_14785, AOZ06_36575, AOZ06_42525, AOZ06_42685.
  (2E)-5-Methylhexa-2,4-dienoyl-CoA => 3-Hydroxy-5-methylhex-4-enoyl-CoA. (2E)-5-Methylhexa-2,4-dienoyl-CoA + H2O <=> 3-Hydroxy-5-methylhex-4-enoyl-CoA (R08093, EC 4.2.1.17). Catalysed by enoyl-CoA hydratase: AOZ06_45830, AOZ06_50170; 3-hydroxyacyl-CoA dehydrogenase / enoyl-CoA hydratase / 3-hydroxybutyryl-CoA epimerase: AOZ06_15185.
  3-Hydroxy-5-methylhex-4-enoyl-CoA => 5-Methyl-3-oxo-4-hexenoyl-CoA. 3-Hydroxy-5-methylhex-4-enoyl-CoA + NAD+ <=> 5-Methyl-3-oxo-4-hexenoyl-CoA + NADH + H+ (R08094, EC 1.1.1.35). Catalysed by 3-hydroxyacyl-CoA dehydrogenase / enoyl-CoA hydratase / 3-hydroxybutyryl-CoA epimerase: AOZ06_15185.
  5-Methyl-3-oxo-4-hexenoyl-CoA => 3-Methylcrotonyl-CoA. 5-Methyl-3-oxo-4-hexenoyl-CoA + CoA <=> 3-Methylcrotonyl-CoA + Acetyl-CoA (R08095, EC 2.3.1.16). Catalysed by acetyl-CoA acyltransferase: AOZ06_08790, AOZ06_14785, AOZ06_36575, AOZ06_42525, AOZ06_42685.
  cis-2-Methyl-5-isopropylhexa-2,5-dienoyl-CoA => 3-Hydroxy-2,6-dimethyl-5-methylene-heptanoyl-CoA. cis-2-Methyl-5-isopropylhexa-2,5-dienoyl-CoA + H2O <=> 3-Hydroxy-2,6-dimethyl-5-methylene-heptanoyl-CoA (R06411, EC 4.2.1.17). Catalysed by enoyl-CoA hydratase: AOZ06_45830, AOZ06_50170; 3-hydroxyacyl-CoA dehydrogenase / enoyl-CoA hydratase / 3-hydroxybutyryl-CoA epimerase: AOZ06_15185.
  trans-2-Methyl-5-isopropylhexa-2,5-dienoyl-CoA => 3-Hydroxy-2,6-dimethyl-5-methylene-heptanoyl-CoA. trans-2-Methyl-5-isopropylhexa-2,5-dienoyl-CoA + H2O <=> 3-Hydroxy-2,6-dimethyl-5-methylene-heptanoyl-CoA (R06412, EC 4.2.1.17). Catalysed by enoyl-CoA hydratase: AOZ06_45830, AOZ06_50170; 3-hydroxyacyl-CoA dehydrogenase / enoyl-CoA hydratase / 3-hydroxybutyryl-CoA epimerase: AOZ06_15185.
